L-proline biosynthesis in Pedobacter metabolipauper

Class: Amino-acid biosynthesis. Proteins placed by automatic annotation (unreviewed entries).

Sub-pathway: L-glutamate 5-semialdehyde from L-glutamate
Step 2 of 2: glutamate-5-semialdehyde dehydrogenase (EC 1.2.1.41). Genes: proA (ATK78_0583, A0A4R6T2A4)
  L-glutamate 5-semialdehyde + phosphate + NADP(+) = L-glutamyl 5-phosphate + NADPH + H(+) [RHEA:19541]

Sub-pathway: L-proline from L-glutamate 5-semialdehyde
Step 1 of 1: pyrroline-5-carboxylate reductase (EC 1.5.1.2). Genes: proC (ATK78_1830, A0A4R6SYB7)
  L-proline + NAD(+) = (S)-1-pyrroline-5-carboxylate + NADH + 2 H(+) [RHEA:14105]
  L-proline + NADP(+) = (S)-1-pyrroline-5-carboxylate + NADPH + 2 H(+) [RHEA:14109]
